A KEGG organism pathway
Organism: Spiroplasma syrphidicola (Prokaryotes > Bacteria > Mycoplasmatota > Spiroplasma)
Projected from a reference pathway through KEGG orthologs, so not all of it need apply to this organism.
Only part of this genome's gene assignments is listed here.

## Reactions
  Propan-2-ol <=> Acetone. Propan-2-ol + NAD+ <=> Acetone + NADH + H+ (R10703, EC 1.1.1.-). Catalysed by alcohol dehydrogenase: SSYRP_v1c01200.

This pathway is Butanoate metabolism - Spiroplasma syrphidicola.
KEGG pathway ssyr00650
Class: Metabolism > Carbohydrate metabolism
